AGORA2 Butyricimonas synergistica DSM 23225: Exchange/demand reaction
Organism: Butyricimonas synergistica DSM 23225
114 reactions and 94 genes.

- ATP + H2O -> ADP + H+ + phosphate in the cytosol. Demand for ATP, Cytosolic, no gene assigned.
- -> DNA replication in the cytosol. DNA replication, encoded by (g.29568.CDS.845 or g.29568.CDS.1440) and g.29568.CDS.1978 and g.29568.CDS.3376 and g.29568.CDS.186 and g.29568.CDS.2063 and g.29568.CDS.2805 and unknown genes and (g.29568.CDS.1686 or g.29568.CDS.2415) and g.29568.CDS.251 and unknown genes and g.29568.CDS.185 and g.29568.CDS.868 and unknown gene and g.29568.CDS.1669 and g.29568.CDS.252 and g.29568.CDS.915 and g.29568.CDS.1107 and unknown gene and g.29568.CDS.3294 and g.29568.CDS.2431.
- -> Protein biosynthesis in the cytosol. Protein biosynthesis, encoded by unknown gene and g.29568.CDS.274 and g.29568.CDS.1034 and g.29568.CDS.3328 and g.29568.CDS.91 and g.29568.CDS.3567 and g.29568.CDS.2777 and g.29568.CDS.2884 and g.29568.CDS.693 and g.29568.CDS.962 and unknown gene and g.29568.CDS.1147 and g.29568.CDS.952 and unknown genes and g.29568.CDS.1960 and g.29568.CDS.2461 and g.29568.CDS.822 and g.29568.CDS.1271 and g.29568.CDS.406 and g.29568.CDS.2280 and g.29568.CDS.1990 and g.29568.CDS.1729 and unknown gene and g.29568.CDS.624 and g.29568.CDS.2695 and g.29568.CDS.701 and g.29568.CDS.3057 and g.29568.CDS.714 and g.29568.CDS.1781 and g.29568.CDS.3235 and g.29568.CDS.3044 and g.29568.CDS.1354 and unknown genes and g.29568.CDS.3715 and g.29568.CDS.128 and g.29568.CDS.1929 and g.29568.CDS.2934 and g.29568.CDS.269 and g.29568.CDS.3309 and g.29568.CDS.295 and g.29568.CDS.644 and g.29568.CDS.1278 and g.29568.CDS.3448 and g.29568.CDS.1908 and g.29568.CDS.1675 and g.29568.CDS.1382 and unknown gene and g.29568.CDS.1124 and g.29568.CDS.856 and g.29568.CDS.1258 and g.29568.CDS.3141 and g.29568.CDS.2451 and g.29568.CDS.3972 and g.29568.CDS.1850 and unknown gene and g.29568.CDS.214 and g.29568.CDS.1520 and g.29568.CDS.1004 and g.29568.CDS.2945 and unknown gene and g.29568.CDS.805 and g.29568.CDS.2477 and g.29568.CDS.1457 and g.29568.CDS.2567 and g.29568.CDS.1641 and g.29568.CDS.1061 and g.29568.CDS.1820 and unknown gene and g.29568.CDS.2610 and g.29568.CDS.2908 and g.29568.CDS.1300 and g.29568.CDS.1108 and g.29568.CDS.3033 and g.29568.CDS.1249 and g.29568.CDS.1934.
- -> RNA transcription in the cytosol. RNA transcription, encoded by unknown gene and g.29568.CDS.899 and g.29568.CDS.2111 and g.29568.CDS.1220 and g.29568.CDS.1695 and g.29568.CDS.2740 and unknown gene and g.29568.CDS.1046 and unknown genes and g.29568.CDS.3875 and g.29568.CDS.3564 and (g.29568.CDS.1764 or g.29568.CDS.3482).
Boundary reactions, cytosol, leaves the system: 4-Hydroxy-benzyl alcohol; 5-Methylthio-D-ribose; S-Adenosyl-4-methylthio-2-oxobutanoate; Biotin; 5-Deoxyadenosine; L-homocysteine; KDO(2)-lipid IV(A) with laurate; teichuronic acid (GlcA + GalNac, 45 repeating unit); [ThiS protein].
Boundary reactions, cytosol, both ways: 4,5-dihydroxy-2,3-pentanedione; Produced biomass; Sulfur; Thiocarboxy-[ThiS protein].
Boundary reactions, extracellular space, both ways: 2-Demethylmenaquinone 8; 3-methyl-2-oxopentanoate; 4-Aminobutanoate; 4-Aminobenzoate; chenodeoxycholate; Acetate; Adenosylcobalamin; D-alanine; L-alanine; Brivudine; Butyrate; (E)-5-(2-Bromovinyl)Uracil; calcium(2+); Cob(I)alamin; Cob(II)alamin; Cadmium; Cholate; Chloride; Carbon dioxide; Co2+; chromate; Cu2+; L-cysteine; Gemcitabine; 2,2-Difluorodeoxyuridine; glycochenodeoxycholate; Fe2+; Fe3+; Formate; D-Fructose; Fumarate; D-Galactose; glycolaldehyde; glycocholate; D-glucose; L-glutamate; Glycine; glycine betaine; Glycerol; Glycerol 3-phosphate; Oxidized glutathione; Guanine; proton; Hydrogen; Water; Hexadecanoate (n-C16:0); Hg2+; Isochorismate; Indole; Inosine; Isobutyrate, 2-Methylpropanoate; potassium; L-lactate; Lactulose; L-leucine; D-Mannose; methanol; L-methionine; magnesium; Mn2+; Menaquinone 8; Sodium; Nicotinamide; Ammonium; O2; octadecanoate (n-C18:0); Lead; p-Cresol; L-phenylalanine; Protoheme; hydrogenphosphate; Pimelate; (R)-Pantothenate; Propionate; Diphosphate; L-proline; Pyridoxamine; Pyridoxal; Pyridoxine; Ubiquinone-8; R406; R788 (Fostamatinib); Siroheme; sulfate; Spermidine; Sorivudine; Succinate; Taurine; taurocholate; taurochenodeoxycholate; L-threonine; L-tryptophan; tetradecanoate (n-C14:0); L-tyrosine; uracil; L-valine; Zinc.